Organism: Bradyrhizobium icense. Proteins placed by automatic annotation (unreviewed entries).

Sub-pathway: dinitrogen from nitrate
Step 2 of 4: nitrite reductase (NO-forming) (EC 1.7.2.1). Genes: LMTR13_09520 (A0A1B1URI0)
  nitric oxide + Fe(III)-[cytochrome c] + H2O = Fe(II)-[cytochrome c] + nitrite + 2 H(+) [RHEA:15233]

Pathway: nitrate reduction (denitrification) (nitrogen metabolism) in Bradyrhizobium icense.
